# Yars1
Organism: Mus musculus (translated from human by orthology)
Identifier: Q91WQ3
Protein name: Tyrosine--tRNA ligase, cytoplasmic

Regulation collected from pathway and interaction resources:
1. Atf4 (Cyclic AMP-dependent transcription factor ATF-4) induces transcription of Yars1 [ARACNe-GTEx, ReMap, SIGNOR, DoRothEA confidence C; PMID 33384352]
2. Foxp3 (Forkhead box protein P3) regulates transcription of Yars1 [HTRIdb; PMID 20554955]
3. Myc (Myc proto-oncogene protein) regulates transcription of Yars1 [ENCODE-proximal, HTRIdb; PMID 18414489]
4. Qrich1 induces transcription of Yars1 [SIGNOR; PMID 33384352]
5. Binding partners, no direction known: Yars1 [DIP, HINT; PMID 25533949]